# Teichoic acid biosynthesis - Microbacterium galbinum
KEGG pathway mgab00552
Organism: Microbacterium galbinum (Prokaryotes > Bacteria > Actinomycetota > Microbacterium)
Genes are placed on KEGG's reference pathway by orthology. The organism may not use every step.
Only part of this genome's gene assignments is listed here.
Class: Metabolism > Glycan biosynthesis and metabolism

[Reactions]
di-trans,poly-cis-Undecaprenyl diphosphate => di-trans,poly-cis-Undecaprenyl phosphate. di-trans,poly-cis-Undecaprenyl diphosphate + H2O <=> di-trans,poly-cis-Undecaprenyl phosphate + Orthophosphate (R05627, EC 3.6.1.27). Catalysed by undecaprenyl-diphosphatase: KV396_14360.
UDP-N-acetyl-D-glucosamine + di-trans,poly-cis-Undecaprenyl phosphate => N-Acetyl-alpha-D-glucosaminyl-diphospho-ditrans,octacis-undecaprenol. UDP-N-acetyl-D-glucosamine + di-trans,poly-cis-Undecaprenyl phosphate <=> N-Acetyl-alpha-D-glucosaminyl-diphospho-ditrans,octacis-undecaprenol + UMP (R12859, EC 2.7.8.33). Catalysed by UDP-GlcNAc:undecaprenyl-phosphate/decaprenyl-phosphate GlcNAc-1-phosphate transferase: KV396_12885.
CDP-glycerol + 4-O-[(2R)-1-Glycerophospho]-N-acetyl-beta-D-mannosaminyl-(1->4)-N-acetyl-alpha-D-glucosaminyl-diphospho-ditrans,octacis-undecaprenol => PolyGroP-WTA. n CDP-glycerol + 4-O-[(2R)-1-Glycerophospho]-N-acetyl-beta-D-mannosaminyl-(1->4)-N-acetyl-alpha-D-glucosaminyl-diphospho-ditrans,octacis-undecaprenol <=> n CMP + PolyGroP-WTA (R12861, EC 2.7.8.12). Catalysed by CDP-glycerol glycerophosphotransferase: KV396_12205.
